Organism: Candidatus Chlamydia sanziniae. Proteins placed by automatic annotation (unreviewed entries).

Sub-pathway: malonyl-CoA from acetyl-CoA
Step 1 of 1: biotin carboxylase (EC 6.3.4.14). Genes: Cs308_0800 (A0A1A9HVD8)
  N(6)-biotinyl-L-lysyl-[protein] + hydrogencarbonate + ATP = N(6)-carboxybiotinyl-L-lysyl-[protein] + ADP + phosphate + H(+) [RHEA:13501]
Step 1 of 1: acetyl-CoA carboxytransferase (EC 2.1.3.15). Genes: accD (Cs308_0005, A0A1A9HUV2), accA (Cs308_0976, A0A1A9HYY7)
  N(6)-carboxybiotinyl-L-lysyl-[protein] + acetyl-CoA = N(6)-biotinyl-L-lysyl-[protein] + malonyl-CoA [RHEA:54728]

Pathway: malonyl-CoA biosynthesis (lipid metabolism) in Candidatus Chlamydia sanziniae.
